Organism: Mus musculus (translated from human by orthology)

Regulation collected from pathway and interaction resources:
1. Sgk3 (Serine/threonine-protein kinase Sgk3) activates [this gene product] [HPRD, PhosphoSite, REACH, SIGNOR, Wang, dbPTM, iPTMnet, phosphoELM; PMID 19293151, 33330501, 17081983]
2. Ulk1 acts on [this gene product] [PhosphoSite, REACH; PMID 29898994, 33330501]
3. Signalling regulators without a cited paper, each acts on [this gene product]: Akt1 [PhosphoSite]
4. Foxp3 (Forkhead box protein P3) regulates transcription of [this gene product] [HTRIdb; PMID 20554955]
5. Transcription factors without a cited paper, each regulates transcription of [this gene product]: Spi1 [PAZAR, RegNetwork, TRED, DoRothEA confidence A]
6. Phosphorylation at Ser64 by Ulk1 [PhosphoSite, REACH; PMID 33330501]
7. Phosphorylation at Ser436 by Sgk3 [HPRD, PhosphoSite, REACH, SIGNOR, dbPTM, phosphoELM; PMID 19293151, 33330501, 17081983]; Akt1 [PhosphoSite]
8. Binding partners, no direction known: Dlst [HPRD, SPIKE; PMID 16169070]; Esr1 [HINT, HPRD; PMID 14966289, 19720835]; Lrrfip1 [HINT, HPRD, IntAct, Lit-BM-17, SPIKE; PMID 10366446, 33961781, 9525888, 9671805, 19265123, 26496610]; Lrrfip2 [HINT, HPRD, Lit-BM-17; PMID 10366446, 33961781, 19265123]

Target: Flii
Identifier: Q9JJ28
Protein name: Protein flightless-1 homolog